N-acetylmuramate degradation in Heyndrickxia oleronia

Class: Amino-sugar metabolism. Proteins placed by automatic annotation (unreviewed entries).

Member: N-acetylmuramic acid 6-phosphate etherase (EC 4.2.1.126). Genes: murQ (BWZ43_12895, A0A8E2I771), murQ (BWZ43_13665, A0A8E2I8B1)
  N-acetyl-D-muramate 6-phosphate + H2O = N-acetyl-D-glucosamine 6-phosphate + (R)-lactate [RHEA:26410]
